Cell wall polysaccharide biosynthesis in Mycobacterium conspicuum

Class: Cell wall biogenesis. Proteins placed by automatic annotation (unreviewed entries).

Other members. Genes: aftA (MCNS_53050, A0A1X1T5N8)
